L-glutamate biosynthesis via GLT pathway in Aspergillus pseudonomiae

Class: Amino-acid biosynthesis. Proteins placed by automatic annotation (unreviewed entries).

Sub-pathway: L-glutamate from 2-oxoglutarate and L-glutamine (NAD(+) route)
Step 1 of 1: glutamate synthase (NADH) (EC 1.4.1.14). Genes: BDV37DRAFT_245308 (A0A5N7DGT8)
  2 L-glutamate + NAD(+) = L-glutamine + 2-oxoglutarate + NADH + H(+) [RHEA:13753]
